Organism: Paraburkholderia dioscoreae. Proteins placed by automatic annotation (unreviewed entries).

Sub-pathway: D-ribose 5-phosphate from D-ribulose 5-phosphate (non-oxidative stage)
Step 1 of 1: ribose-5-phosphate isomerase (EC 5.3.1.6). Genes: rpiA (PDMSB3_1793, A0A5Q4Z6E1)
  aldehydo-D-ribose 5-phosphate = D-ribulose 5-phosphate [RHEA:14657]

Sub-pathway: D-glyceraldehyde 3-phosphate and beta-D-fructose 6-phosphate from D-ribose 5-phosphate and D-xylulose 5-phosphate (non-oxidative stage)
Step 2 of 3: transaldolase (EC 2.2.1.2). Genes: talB (PDMSB3_1203, A0A5Q4ZBL0)
  D-sedoheptulose 7-phosphate + D-glyceraldehyde 3-phosphate = D-erythrose 4-phosphate + beta-D-fructose 6-phosphate [RHEA:17053]

Sub-pathway: D-ribulose 5-phosphate from D-glucose 6-phosphate (oxidative stage)
Step 1 of 3: glucose-6-phosphate dehydrogenase (NADP(+)) (EC 1.1.1.49); glucose-6-phosphate dehydrogenase [NAD(P)(+)] (EC 1.1.1.363). Genes: zwf (PDMSB3_1301, A0A5Q4YXL7), zwf (PDMSB3_0925, A0A5Q4Z5X2), zwf (PDMSB3_3245, A0A5Q4ZPQ8)
  D-glucose 6-phosphate + NADP(+) = 6-phospho-D-glucono-1,5-lactone + NADPH + H(+) [RHEA:15841]
Step 2 of 3: 6-phosphogluconolactonase (EC 3.1.1.31). Genes: pgl (PDMSB3_0924, A0A5Q4ZDL4)
  6-phospho-D-glucono-1,5-lactone + H2O = 6-phospho-D-gluconate + H(+) [RHEA:12556]
Step 3 of 3: phosphogluconate dehydrogenase (NADP(+)-dependent, decarboxylating) (EC 1.1.1.44). Genes: gnd (PDMSB3_0892, A0A5Q4ZSS9)
  6-phospho-D-gluconate + NADP(+) = D-ribulose 5-phosphate + CO2 + NADPH [RHEA:10116]

Not placed at a step:
Other members. Genes: PDMSB3_1769 (A0A5Q4ZI81)

Pathway: pentose phosphate pathway (carbohydrate degradation) in Paraburkholderia dioscoreae.
